EMBL GEMs Sulfurivirga caldicuralii DSM 17737: Nitrogen metabolism
Organism: Sulfurivirga caldicuralii DSM 17737
5 reactions and 1 gene.
The model file names no subsystems; reactions are grouped by the subsystem or pathway that their identifiers have in BiGG, VMH, KEGG or MetaCyc, so a group may be only a fragment of its pathway.

1. Allantoinase, EC 3.5.2.5
   Allantoin + H2O -> Allantoate + H+  (cytosol)
   Genes: WP_074201781.1

2. Carbamate kinase, EC 2.7.2.2
   ATP + CO2 + Ammonium <-> ADP + Carbamoyl phosphate + 2 H+  (cytosol)

3. Nitrate reductase (Ubiquinol-8)
   Ubiquinol-8 [cytosol] + Nitrate [periplasm] -> Ubiquinone-8 [cytosol] + H2O [periplasm] + Nitrite [periplasm]

4. Nitrite Reductase (Ubiquinole-8, periplasm)
   3 Ubiquinol-8 [cytosol] + 2 H+ [periplasm] + Nitrite [periplasm] -> 3 Ubiquinone-8 [cytosol] + 2 H2O [periplasm] + Ammonium [periplasm]

5. Ureidoglycolate hydrolase, EC 3.5.3.19
   2 H+ + H2O + (-)-Ureidoglycolate -> CO2 + Glyoxylate + 2 Ammonium  (cytosol)